MapMan bin: Protein homeostasis > ubiquitin-proteasome system > ubiquitin-fold protein conjugation > ubiquitin conjugation (ubiquitylation) > ubiquitin-ligase E3 activities > HECT-type E3 ligase activities > monomeric E3 ubiquitin ligase (HECT)
Species: Chenopodium quinoa
Database: MapMan bin assignment (MapMan store resource 546)
Identifier: 19.2.2.1.4.1.1
Parent bin: Protein homeostasis > ubiquitin-proteasome system > ubiquitin-fold protein conjugation > ubiquitin conjugation (ubiquitylation) > ubiquitin-ligase E3 activities > HECT-type E3 ligase activities

Genes assigned to this bin (14):
- aur62002590-ra
- aur62010051-ra
- aur62012798-ra
- aur62013042-ra
- aur62014369-ra
- aur62017118-ra
- aur62019112-ra
- aur62021854-ra
- aur62030014-ra
- aur62036471-ra
- aur62037922-ra
- aur62039780-ra
- aur62040018-ra
- aur62040177-ra
